Haecon_GEMv0.0 (haecon-GEM): Fatty acid biosynthesis
Organism: Haemonchus contortus
56 reactions and 8 genes.

reaction | equation | compartment | EC | gene rule | PMID
MAR00709: palmitoyl-CoA hydrolase | H2O + palmitoyl-CoA -> CoA + H+ + palmitate | peroxisome | 3.1.2.2, 3.1.2.22 | V3C99_003195 or V3C99_017659 | 10092594, 6151837
MAR02172: dodecanoyl-[acyl-carrier-protein] hydrolase | dodecanoyl-[ACP] + H2O -> [ACP] + H+ + lauric acid | cytosol | 3.1.2.14, 3.1.2.21 | V3C99_017408 | -
MAR02150: acetyl-CoA:[acyl-carrier-protein] S-acetyltransferase | [ACP] + acetyl-CoA -> acetyl-[ACP] + CoA | cytosol | 2.3.1.85 | V3C99_017408 | 11750882, 4452359, 6137188, 7567999, 7834997, 8962082
MAR02151: Malonyl-CoA:[acyl-carrier-protein] S-malonyltransferase | [ACP] + malonyl-CoA -> CoA + malonyl-[ACP] | cytosol | 2.3.1.85, 2.3.1.39 | V3C99_012063 or V3C99_017408 | 11750882, 12882974, 4452359, 6137188, 7567999, 7834997, 8962082
MAR02322: 3-Oxoacyl-Acp Synthase, Mitochondrial Polyunsaturated Fatty Acid Biosynthesis | H+ + hexadecanoyl-[ACP] + malonyl-[ACP] -> [ACP] + CO2 + 3-Oxostearoyl-ACP | cytosol | 2.3.1.85 | V3C99_004091 | 11750882, 4452359, 6137188, 7567999, 7834997, 8962082
MAR02323: Fatty Acid Synthase Polyunsaturated Fatty Acid Biosynthesis | H+ + NADPH + 3-Oxostearoyl-ACP -> NADP+ + 3-Hydroxystearoyl-ACP | cytosol | 2.3.1.85 | V3C99_017408 | 11750882, 4452359, 6137188, 7567999, 7834997, 8962082
MAR02325: Fatty Acid Synthase Polyunsaturated Fatty Acid Biosynthesis | 3-Hydroxystearoyl-ACP -> H2O + (2E)-Octadecenoyl-ACP | cytosol | 2.3.1.85 | V3C99_017408 | 7567999
MAR02327: Fatty Acid Synthase Polyunsaturated Fatty Acid Biosynthesis | H+ + NADPH + (2E)-Octadecenoyl-ACP -> NADP+ + Stearoyl-ACP | cytosol | 2.3.1.85 | V3C99_017408 | 7567999
MAR02177: tetradecanoyl-[acyl-carrier protein] hydrolase | H2O + tetradecanoyl-[ACP] -> [ACP] + H+ + myristic acid | cytosol | 3.1.2.14, 2.3.1.85 | V3C99_017408 | -
MAR02182: hexadecanoyl-[acyl-carrier protein] hydrolase | H2O + hexadecanoyl-[ACP] -> [ACP] + H+ + palmitate | cytosol | 3.1.2.14, 2.3.1.85 | V3C99_017408 | 7567999
MAR11305: Fas180 | 3 H+ + malonyl-CoA + 2 NADPH + palmitate -> CO2 + CoA + H2O + 2 NADP+ + stearate | cytosol | 2.7.1.91 | - | 22041191
MAR02248 | H2O + tridecanoyl-[ACP] -> [ACP] + H+ + tridecylic acid | cytosol | 3.1.2.14, 2.3.1.85 | V3C99_017408 | -
MAR02253 | H2O + pentadecanoyl-[ACP] -> [ACP] + H+ + pentadecylic acid | cytosol | 3.1.2.14, 2.3.1.85 | V3C99_017408 | -
MAR02258 | H2O + heptadecanoyl-[ACP] -> [ACP] + H+ + margaric acid | cytosol | 3.1.2.14, 2.3.1.85 | V3C99_017408 | -
MAR00145: Fatty Acyl Coenzyme A Desaturase (N-C18:2CoA -> N-C18:3CoA) | H+ + linolenoyl-CoA + NADH + O2 -> (6Z,9Z,12Z,15Z)-octadecatetraenoyl-CoA + 2 H2O + NAD+ | cytosol | 1.14.19.1 | V3C99_010365 | -
MAR00745: Fatty-Acyl Coenzyme A Elongation (N-C20:4CoA) | (6Z,9Z,12Z,15Z)-octadecatetraenoyl-CoA + 5 H+ + malonyl-CoA + 4 NADPH + O2 -> (8Z,11Z,14Z,17Z)-eicosatetraenoyl-CoA + CO2 + CoA + 3 H2O + 4 NADP+ | cytosol | 2.3.1.86 | V3C99_007688 | 11138005, 15189125
MAR00186: Fatty Acyl Coenzyme A Desaturase (N-C20:4CoA -> N-C20:5CoA) | (8Z,11Z,14Z,17Z)-eicosatetraenoyl-CoA + H+ + NADH + O2 -> (5Z,8Z,11Z,14Z,17Z)-eicosapentaenoyl-CoA + 2 H2O + NAD+ | cytosol | 1.14.19.1 | V3C99_010365 | -
MAR00749: Fatty-Acyl Coenzyme A Elongation (N-C20:5CoA) | (5Z,8Z,11Z,14Z,17Z)-eicosapentaenoyl-CoA + 5 H+ + malonyl-CoA + 4 NADPH + O2 -> (7Z,10Z,13Z,16Z,19Z)-docosapentaenoyl-CoA + CO2 + CoA + 3 H2O + 4 NADP+ | cytosol | 2.3.1.86 | V3C99_007688 | 11138005, 15189125
MAR00152: Fatty Acyl Coenzyme A Desaturase (N-C18:2CoA -> N-C18:3CoA) | H+ + linoleoyl-CoA + NADH + O2 -> gamma-linolenoyl-CoA + 2 H2O + NAD+ | cytosol | 1.14.99.25 | V3C99_010365 | -
MAR00743: Fatty-Acyl Coenzyme A Elongation (N-C18:3CoA) | gamma-linolenoyl-CoA + 5 H+ + malonyl-CoA + 4 NADPH + O2 -> CO2 + CoA + dihomo-gamma-linolenoyl-CoA + 3 H2O + 4 NADP+ | cytosol | 2.3.1.86 | V3C99_007688 | 11138005, 15189125
MAR00181: Fatty Acyl Coenzyme A Desaturase (N-C20:3CoA -> N-C20:4CoA) | dihomo-gamma-linolenoyl-CoA + H+ + NADH + O2 -> arachidonyl-CoA + 2 H2O + NAD+ | cytosol | 1.14.19.1 | V3C99_010365 | -
MAR00747: Fatty-Acyl Coenzyme A Elongation (N-C20:4CoA) | arachidonyl-CoA + 5 H+ + malonyl-CoA + 4 NADPH + O2 -> (7Z,10Z,13Z,16Z)-docosatetraenoyl-CoA + CO2 + CoA + 3 H2O + 4 NADP+ | cytosol | 2.3.1.86 | V3C99_007688 | 11138005, 15189125
MAR00205: Fatty Acyl Coenzyme A Desaturase (N-C22:4CoA -> N-C22:5CoA) | H+ + NADH + O2 + (7Z,10Z,13Z,16Z)-docosatetraenoyl-CoA -> (4Z,7Z,10Z,13Z,16Z)-docosapentaenoyl-CoA + 2 H2O + NAD+ | peroxisome | 1.14.19.1 | - | -
MAR00218: Fatty Acyl Coenzyme A Desaturase (N-C22:5CoA -> N-C22:6CoA) | H+ + NADH + O2 + (7Z,10Z,13Z,16Z,19Z)-docosapentaenoyl-CoA -> (4Z,7Z,10Z,13Z,16Z,19Z)-docosahexaenoyl-CoA + 2 H2O + NAD+ | peroxisome | 1.14.19.1 | - | -
MAR01036: Fatty Acyl Coenzyme A Synthase (N-C8:0CoA), Lumped Reaction | acetyl-CoA + 9 H+ + 3 malonyl-CoA + 6 NADPH -> 3 CO2 + 3 CoA + 3 H2O + 6 NADP+ + octanoyl-CoA | cytosol | 2.3.1.86 | V3C99_017408 | 11756679, 15507492, 2669958
MAR01012: Fatty Acyl Coenzyme A Synthase (N-C10:0CoA) | 3 H+ + malonyl-CoA + 2 NADPH + octanoyl-CoA -> CO2 + CoA + decanoyl-CoA + H2O + 2 NADP+ | cytosol | 2.3.1.86 | - | 11756679, 15507492, 2669958
MAR01019: Fatty-Acyl Coenzyme A Synthase (N-C12:0CoA) | decanoyl-CoA + 3 H+ + malonyl-CoA + 2 NADPH -> CO2 + CoA + H2O + lauroyl-CoA + 2 NADP+ | cytosol | 2.3.1.86 | - | 11756679, 15507492
MAR01024: Fatty-Acyl Coenzyme A Synthase (N-C14:0CoA) | 3 H+ + lauroyl-CoA + malonyl-CoA + 2 NADPH -> CO2 + CoA + H2O + myristoyl-CoA + 2 NADP+ | cytosol | 2.3.1.86 | - | 11756679, 15507492, 2669958
MAR01031: Fatty-Acyl Coenzyme A Synthase (N-C16:0CoA) | 3 H+ + malonyl-CoA + myristoyl-CoA + 2 NADPH -> CO2 + CoA + H2O + 2 NADP+ + palmitoyl-CoA | cytosol | 2.3.1.86 | - | 11756679, 15507492, 2669958
MAR00144: Palmitoyl Coenzyme A Desaturase (N-C16:0CoA -> N-C16:1CoA) | H+ + NADH + O2 + palmitoyl-CoA -> 2 H2O + NAD+ + palmitoleoyl-CoA | cytosol | 1.14.19.1 | V3C99_007524 | 14967823
MAR03618 | H+ + malonyl-CoA + palmitoleoyl-CoA -> CO2 + CoA + 3-Oxo-Cis-9-Octadecenoyl Coenzyme A | cytosol | 2.3.1.16 | V3C99_007688 | 10970790
MAR03620 | H+ + NADPH + 3-Oxo-Cis-9-Octadecenoyl Coenzyme A <-> NADP+ + 3(S)-Hydroxy-Cis-9-Octadecenoyl Coenzyme A | cytosol | 2.3.1.16 | - | 10970790
MAR03623 | 3(S)-Hydroxy-Cis-9-Octadecenoyl Coenzyme A <-> H2O + Trans,Cis-2,9-Octadecadienoyl Coenzyme A | cytosol | 4.2.1.17 | - | 10970790, 11567032, 2114179
MAR03745 | H+ + NADPH + Trans,Cis-2,9-Octadecadienoyl Coenzyme A <-> NADP+ + oleoyl-CoA | cytosol | 5.1.99.4 | - | 10970790
MAR00149: Fatty Acyl Coenzyme A Desaturase (N-C18:1CoA -> N-C18:2CoA) | H+ + NADH + O2 + oleoyl-CoA -> (6Z,9Z)-octadecadienoyl-CoA + 2 H2O + NAD+ | cytosol | 1.14.99.25 | V3C99_010365 | -
MAR01032: Fatty-Acyl Coenzyme A Synthase (N-C18:0CoA) | 3 H+ + malonyl-CoA + 2 NADPH + palmitoyl-CoA -> CO2 + CoA + H2O + 2 NADP+ + stearoyl-CoA | cytosol | 2.3.1.86 | - | 11756679, 15507492, 2669958
MAR00146: Stearoyl Coenzyme A Desaturase (N-C18:0CoA -> N-C18:1CoA) | H+ + NADH + O2 + stearoyl-CoA -> 2 H2O + NAD+ + oleoyl-CoA | cytosol | 1.14.19.1 | V3C99_007524 | 14967823
MAR00147: Stearoyl Coenzyme A Desaturase (N-C18:0CoA -> N-C18:1CoA) | H+ + NADH + O2 + stearoyl-CoA -> 2 H2O + NAD+ + 11-Octadecenoyl Coenzyme A | cytosol | 1.14.19.1 | V3C99_007524 | 14967823
MAR00150: Fatty Acyl Coenzyme A Desaturase (N-C18:1CoA -> N-C18:2CoA) | H+ + NADH + O2 + 11-Octadecenoyl Coenzyme A -> (6Z,9Z)-octadecadienoyl-CoA + 2 H2O + NAD+ | cytosol | 1.14.19.1 | V3C99_010365 | -
MAR00148: Stearoyl Coenzyme A Desaturase (N-C18:0CoA -> N-C18:1CoA) | H+ + NADH + O2 + stearoyl-CoA -> (2E)-octadecenoyl-CoA + 2 H2O + NAD+ | cytosol | 1.14.19.1 | V3C99_007524 | 14967823
MAR00151: Fatty Acyl Coenzyme A Desaturase (N-C18:1CoA -> N-C18:2CoA) | (2E)-octadecenoyl-CoA + H+ + NADH + O2 -> (6Z,9Z)-octadecadienoyl-CoA + 2 H2O + NAD+ | cytosol | 1.14.99.25 | V3C99_010365 | -
MAR09938: Desaturation of Myristic Acid to 9-Tetradecenoic Acid | H+ + myristoyl-CoA + NADH + O2 -> 2 H2O + NAD+ + Tetradecenoyl Coenzyme A (N-C14:1) | cytosol | 1.14.19.1 | V3C99_010365 | -
MAR01471: B-Ketoacyl Synthetase (Palmitate, N-C16:0) | acetyl-CoA + 20 H+ + 7 malonyl-CoA + 14 NADPH -> 7 CO2 + 8 CoA + 6 H2O + 14 NADP+ + palmitate | cytosol | 2.3.1.85 | - | 11756679, 15507492, 2669958
MAR02487: Palmitoyl Coenzyme A Hydrolase | H2O + stearoyl-CoA <-> CoA + H+ + stearate | mitochondria | 3.1.2.2 | V3C99_017659 | 10092594, 10578051, 16103133, 16940157, 9153233
MAR02488: Palmitoyl Coenzyme A Hydrolase | H2O + stearoyl-CoA <-> CoA + H+ + stearate | peroxisome | 3.1.2.2 | V3C99_017659 | 10092594, 10578051, 16103133, 16940157, 9153233
MAR02500: Palmitoyl Coenzyme A Hydrolase | eicosanoyl-CoA + H2O <-> CoA + H+ + eicosanoate | mitochondria | 3.1.2.2 | V3C99_017659 | 10092594, 10578051, 16103133, 16940157, 9153233
MAR02502: Palmitoyl Coenzyme A Hydrolase | eicosanoyl-CoA + H2O <-> CoA + H+ + eicosanoate | peroxisome | 3.1.2.2 | V3C99_017659 | 10092594, 10578051, 16103133, 16940157, 9153233
MAR02504: Palmitoyl Coenzyme A Hydrolase | docosanoyl-CoA + H2O <-> CoA + H+ + behenic acid | mitochondria | 3.1.2.2 | V3C99_017659 | 10092594, 10578051, 16103133, 16940157, 9153233
MAR02506: Palmitoyl Coenzyme A Hydrolase | docosanoyl-CoA + H2O <-> CoA + H+ + behenic acid | peroxisome | 3.1.2.2 | V3C99_017659 | 10092594, 10578051, 16103133, 16940157, 9153233
MAR02507: Palmitoyl Coenzyme A Hydrolase | H2O + tetracosanoyl-CoA <-> CoA + H+ + lignocerate | mitochondria | 3.1.2.2 | V3C99_017659 | 10092594, 10578051, 16103133, 16940157, 9153233
MAR02508: Palmitoyl Coenzyme A Hydrolase | H2O + tetracosanoyl-CoA <-> CoA + H+ + lignocerate | peroxisome | 3.1.2.2 | V3C99_017659 | 10092594, 10578051, 16103133, 16940157, 9153233
MAR02519 | H+ + malonyl-CoA + palmitoyl-CoA -> CO2 + CoA + 3-oxooctadecanoyl-CoA | endoplasmic reticulum | 2.3.1.199 | V3C99_007688 | 10479480
MAR03604 | H+ + malonyl-CoA + oleoyl-CoA -> CO2 + CoA + 3-oxo-11-cis-eicosenoyl-CoA | endoplasmic reticulum | - | V3C99_007688 | 10970790
MAR03605 | (11Z)-eicosenoyl-CoA + H+ + malonyl-CoA -> CO2 + CoA + 3-oxo-13cis-docosenoyl-CoA | endoplasmic reticulum | - | V3C99_007688 | 10970790
MAR03606 | (13Z)-docosenoyl-CoA + H+ + malonyl-CoA -> CO2 + CoA + 3-oxo-cis-15-tetracosaenoyl-CoA | endoplasmic reticulum | - | V3C99_007688 | 10970790
MAR03619 | H+ + malonyl-CoA + palmitoleoyl-CoA -> CO2 + CoA + 3-Oxo-Cis-9-Octadecenoyl Coenzyme A | endoplasmic reticulum | 2.3.1.16 | V3C99_007688 | 10970790